Pathway: Glyoxylate and dicarboxylate metabolism - Shigella boydii CDC 3083-94 (serotype 18)
KEGG pathway sbc00630
Organism: Shigella boydii CDC 3083-94 (serotype 18) (Prokaryotes > Bacteria > Enterobacteria > Shigella)
Projected from a reference pathway through KEGG orthologs, so not all of it need apply to this organism.
Class: Metabolism > Carbohydrate metabolism

## Glyoxylate cycle (module M00012, complete in this genome)
1) Acetyl-CoA + Oxaloacetate <=> Citrate. Citrate + CoA <=> Acetyl-CoA + H2O + Oxaloacetate (R00351, EC 2.3.3.1). Catalysed by citrate synthase: gltA (SbBS512_E0638).
2) Citrate <=> cis-Aconitate. Citrate <=> cis-Aconitate + H2O (R01325, EC 4.2.1.3). Catalysed by aconitate hydratase 2 / 2-methylisocitrate dehydratase: acnB (SbBS512_E0111).
3) cis-Aconitate <=> Isocitrate. Isocitrate <=> cis-Aconitate + H2O (R01900, EC 4.2.1.3). Catalysed by aconitate hydratase 2 / 2-methylisocitrate dehydratase: acnB.
4) Isocitrate => Glyoxylate. Isocitrate <=> Succinate + Glyoxylate (R00479, EC 4.1.3.1). Catalysed by isocitrate/methylisocitrate lyase: aceA (SbBS512_E4509).
5) Acetyl-CoA + Glyoxylate <=> (S)-Malate. (S)-Malate + CoA <=> Acetyl-CoA + H2O + Glyoxylate (R00472, EC 2.3.3.9). Catalysed by malate synthase: aceB (SbBS512_E4508).
6) (S)-Malate <=> Oxaloacetate. (S)-Malate + NAD+ <=> Oxaloacetate + NADH + H+ (R00342, EC 1.1.1.37). Catalysed by malate dehydrogenase: mdh (SbBS512_E3540).

## Further reactions
Acetyl-CoA => Acetoacetyl-CoA. 2 Acetyl-CoA <=> CoA + Acetoacetyl-CoA (R00238, EC 2.3.1.9). Catalysed by acetyl-CoA C-acetyltransferase: SbBS512_E3016.
2-Phosphoglycolate => Glycolate. 2-Phosphoglycolate + H2O <=> Glycolate + Orthophosphate (R01334, EC 3.1.3.18). Catalysed by phosphoglycolate phosphatase: gph (SbBS512_E3762).
Glycine => L-Serine. 5,10-Methylenetetrahydrofolate + Glycine + H2O <=> Tetrahydrofolate + L-Serine (R00945, EC 2.1.2.1). Catalysed by glycine hydroxymethyltransferase: glyA (SbBS512_E2916).
Hydroxypyruvate => D-Glycerate. D-Glycerate + NAD+ <=> Hydroxypyruvate + NADH + H+ (R01388, EC 1.1.1.81). Catalysed by glyoxylate/hydroxypyruvate/2-ketogluconate reductase: tkrA (SbBS512_E3973); glyoxylate/hydroxypyruvate reductase: SbBS512_E2296.
Hydroxypyruvate => D-Glycerate. D-Glycerate + NADP+ <=> Hydroxypyruvate + NADPH + H+ (R01392, EC 1.1.1.79, 1.1.1.81). Catalysed by glyoxylate/hydroxypyruvate/2-ketogluconate reductase: tkrA; glyoxylate/hydroxypyruvate reductase: SbBS512_E2296.
Glycine => Ammonia. Glycine + Tetrahydrofolate + NAD+ <=> 5,10-Methylenetetrahydrofolate + Ammonia + CO2 + NADH + H+ (R01221, EC 1.4.1.27). Catalysed by glycine cleavage system P protein (glycine dehydrogenase): gcvP (SbBS512_E3324); dihydrolipoyl dehydrogenase: lpdA (SbBS512_E0109); glycine cleavage system T protein (aminomethyltransferase): gcvT (SbBS512_E3326); glycine cleavage system H protein: gcvH (SbBS512_E3325).
Glyoxylate => 2-Hydroxy-3-oxopropanoate. 2 Glyoxylate <=> 2-Hydroxy-3-oxopropanoate + CO2 (R00013, EC 4.1.1.47). Catalysed by tartronate-semialdehyde synthase: gcl (SbBS512_E0441).
Formate <=> CO2. Formate + NAD+ <=> H+ + CO2 + NADH (R00519, EC 1.17.1.9). Catalysed by formate dehydrogenase iron-sulfur subunit: fdoH (SbBS512_E4372); formate dehydrogenase subunit gamma: fdoI (SbBS512_E4371).
Oxalyl-CoA => Formyl-CoA. Oxalyl-CoA <=> Formyl-CoA + CO2 (R01908, EC 4.1.1.8). Catalysed by oxalyl-CoA decarboxylase: oxc (SbBS512_E2742).
Glycolaldehyde <=> Glycolate. Glycolaldehyde + NAD+ + H2O <=> Glycolate + NADH + H+ (R01333, EC 1.2.1.21). Catalysed by lactaldehyde dehydrogenase / glycolaldehyde dehydrogenase: aldA (SbBS512_E1635).
Glycolate <=> Glyoxylate. Glycolate + NADP+ <=> Glyoxylate + NADPH + H+ (R00465, EC 1.1.1.79). Catalysed by glyoxylate/hydroxypyruvate/2-ketogluconate reductase: tkrA; glyoxylate/hydroxypyruvate reductase: SbBS512_E2296.
L-Glutamate => L-Glutamine. ATP + L-Glutamate + Ammonia <=> ADP + Orthophosphate + L-Glutamine (R00253, EC 6.3.1.2). Catalysed by glutamine synthetase: glnA (SbBS512_E4346).
D-Glycerate <=> 2-Hydroxy-3-oxopropanoate. D-Glycerate + NAD+ <=> 2-Hydroxy-3-oxopropanoate + NADH + H+ (R01745, EC 1.1.1.60). Catalysed by 2-hydroxy-3-oxopropionate reductase: garR (SbBS512_E3233).
D-Glycerate <=> 2-Hydroxy-3-oxopropanoate. D-Glycerate + NADP+ <=> 2-Hydroxy-3-oxopropanoate + NADPH + H+ (R01747, EC 1.1.1.60). Catalysed by 2-hydroxy-3-oxopropionate reductase: garR.
D-Glycerate => 2-Phospho-D-glycerate. D-Glycerate + ATP <=> 2-Phospho-D-glycerate + ADP (R08572, EC 2.7.1.165). Catalysed by glycerate 2-kinase: garK (SbBS512_E3234).
(R,R)-Tartaric acid <=> Oxaloacetate. (R,R)-Tartaric acid <=> Oxaloacetate + H2O (R00339, EC 4.2.1.32). Catalysed by L(+)-tartrate dehydratase alpha subunit: ddtA (SbBS512_E3495).
4-Hydroxy-2-oxoglutarate <=> Pyruvate + Glyoxylate (R00470, EC 4.1.3.42). Catalysed by 2-dehydro-3-deoxyphosphogluconate aldolase / (4S)-4-hydroxy-2-oxoglutarate aldolase: eda (SbBS512_E2125).
N-Formylderivatives => Formate. 10-Formyltetrahydrofolate + H2O <=> Formate + Tetrahydrofolate (R00944, EC 3.5.1.10). Catalysed by formyltetrahydrofolate deformylase: purU (SbBS512_E1397).
meso-Tartaric acid <=> 2-Hydroxy-3-oxosuccinate. meso-Tartaric acid + NAD+ <=> 2-Hydroxy-3-oxosuccinate + NADH + H+ (R02545, EC 1.1.1.93). Catalysed by tartrate dehydrogenase/decarboxylase / D-malate dehydrogenase: ttuC (SbBS512_E2058).
(R,R)-Tartaric acid <=> 2-Hydroxy-3-oxosuccinate. (R,R)-Tartaric acid + NAD+ <=> 2-Hydroxy-3-oxosuccinate + NADH + H+ (R06180, EC 1.1.1.93). Catalysed by tartrate dehydrogenase/decarboxylase / D-malate dehydrogenase: ttuC.

## Modules complete in this genome
Glyoxylate cycle (M00012)
Glycine cleavage system (M00621)
